S-adenosylmethioninamine biosynthesis in Marinithermofilum abyssi

Class: Amine and polyamine biosynthesis. Proteins placed by automatic annotation (unreviewed entries).

Sub-pathway: S-adenosylmethioninamine from S-adenosyl-L-methionine
Step 1 of 1: adenosylmethionine decarboxylase (EC 4.1.1.50). Genes: speD (GCM10011571_00490, A0A8J2VFC6)
  S-adenosyl-L-methionine + H(+) = S-adenosyl 3-(methylsulfanyl)propylamine + CO2 [RHEA:15981]
